Alanine, aspartate and glutamate metabolism in unclassified Ruminococcaceae (metagenomic species pangenome msp_0624)
Subsystem of Gut microbiome atlas model msp_0624, a genome-scale metabolic model of unclassified Ruminococcaceae (metagenomic species pangenome msp_0624). It holds 19 reactions.
The model file names no subsystems; reactions are grouped by the subsystem or pathway that their identifiers have in BiGG, VMH, KEGG or MetaCyc, so a group may be only a fragment of its pathway.

1. 2-Oxoglutaramate amidohydrolase (rxn00200), EC 3.5.1.3
   H2O + 2-Oxoglutaramate → NH3 + 2-Oxoglutarate  (cytosol)

2. L-Glutamate:NADP+ oxidoreductase (transaminating) (rxn00085), EC 1.4.1.13
   NADPH + 2-Oxoglutarate + L-Glutamine + H+ → NADP + 2 L-Glutamate  (cytosol)

3. L-Glutamate:ammonia ligase (ADP-forming) (rxn00187), EC 6.3.1.2
   ATP + NH3 + L-Glutamate → ADP + Phosphate + L-Glutamine + H+  (cytosol)

4. L-Glutamine amidohydrolase (rxn00189), EC 3.5.1.2, 3.5.1.38, 6.3.5.5
   H2O + L-Glutamine → NH3 + L-Glutamate  (cytosol)

5. L-Alanine:2-oxoglutarate aminotransferase (rxn00191), EC 2.6.1.2
   2-Oxoglutarate + L-Alanine ⇌ Pyruvate + L-Glutamate  (cytosol)

6. L-Aspartate:2-oxoglutarate aminotransferase (rxn00260), EC 2.6.1.1
   2-Oxoglutarate + L-Aspartate ⇌ L-Glutamate + Oxaloacetate  (cytosol)

7. 4-Aminobutanoate:2-oxoglutarate aminotransferase (rxn01204), EC 2.6.1.19
   2-Oxoglutarate + GABA ⇌ L-Glutamate + 4-Oxobutanoate  (cytosol)

8. Succinate-semialdehyde:NAD+ oxidoreductase (rxn00508), EC 1.2.1.16, 1.2.1.24
   H2O + NAD + 4-Oxobutanoate → NADH + Succinate + 2 H+  (cytosol)

9. Succinate-semialdehyde:NADP+ oxidoreductase (rxn00509), EC 1.2.1.16
   H2O + NADP + 4-Oxobutanoate → NADPH + Succinate + 2 H+  (cytosol)

10. L-aspartate:L-glutamine amido-ligase (AMP-forming) (rxn00416), EC 6.3.5.4
   H2O + ATP + L-Aspartate + L-Glutamine → PPi + AMP + L-Glutamate + L-Asparagine  (cytosol)

11. L-Asparagine amidohydrolase (rxn00342), EC 3.5.1.1, 3.5.1.38
   H2O + L-Asparagine → NH3 + L-Aspartate  (cytosol)

12. L-Aspartic acid:oxygen oxidoreductase (deaminating) (rxn00262), EC 1.4.3.2, 1.4.3.16
   H2O + O2 + L-Aspartate → NH3 + H2O2 + Oxaloacetate  (cytosol)

13. L-Aspartate:ammonia ligase (AMP-forming) (rxn00340), EC 6.3.1.1
   ATP + NH3 + L-Aspartate → PPi + AMP + L-Asparagine  (cytosol)

14. L-Citrulline:L-aspartate ligase (AMP-forming) (rxn01434), EC 6.3.4.5
   ATP + L-Aspartate + Citrulline ⇌ PPi + AMP + L-Argininosuccinate  (cytosol)

15. N-(L-Argininosuccinate) arginie-lyase (rxn00802), EC 4.3.2.1
   L-Argininosuccinate → L-Arginine + Fumarate  (cytosol)

16. L-Glutamine:D-fructose-6-phosphate aminotransferase (hexose (rxn00555), EC 2.6.1.16
   L-Glutamine + D-fructose-6-phosphate → L-Glutamate + D-Glucosamine phosphate  (cytosol)

17. L-Glutamate:NAD+ oxidoreductase (deaminating) (rxn00182), EC 1.4.1.2, 1.4.1.3, 1.4.1.4
   NADH + NH3 + 2-Oxoglutarate + H+ → H2O + NAD + L-Glutamate  (cytosol)

18. L-Glutamate:NADP+ oxidoreductase (deaminating) (rxn00184), EC 1.4.1.3, 1.4.1.4
   NADPH + NH3 + 2-Oxoglutarate + H+ → H2O + NADP + L-Glutamate  (cytosol)

19. 2-Oxosuccinamate amidohydrolase (rxn00254), EC 3.5.1.3
   H2O + 2-Oxosuccinamate → NH3 + Oxaloacetate  (cytosol)